Organism: Monosiga brevicollis. Proteins placed by automatic annotation (unreviewed entries).

Sub-pathway: succinate from succinyl-CoA (ligase route)
Step 1 of 1: succinate--CoA ligase (ADP-forming) (EC 6.2.1.5). Genes: MONBRDRAFT_20070 (A9UTU9), MONBRDRAFT_16401 (A9UX44)
  succinate + ATP + CoA = succinyl-CoA + ADP + phosphate [RHEA:17661]

Sub-pathway: fumarate from succinate (eukaryal route)
Step 1 of 1: succinate dehydrogenase (EC 1.3.5.1). Genes: MONBRDRAFT_33413 (A9V595), MONBRDRAFT_33571 (A9V659), Q2N0Y8
  a quinone + succinate = fumarate + a quinol [RHEA:40523]

Not placed at a step:
Other members. Genes: MONBRDRAFT_21309 (A9UVA2)

Pathway: tricarboxylic acid cycle (carbohydrate metabolism) in Monosiga brevicollis.
